Pathway: Lysine biosynthesis - Bengtsoniella intestinalis
KEGG pathway bie00300
Organism: Bengtsoniella intestinalis (Prokaryotes > Bacteria > Clostridia > Bengtsoniella)
Derived from the reference map by orthology, which does not show that the pathway is active here.
Only part of this genome's gene assignments is listed here.
Class: Metabolism > Amino acid metabolism

Lysine biosynthesis, acetyl-DAP pathway, aspartate => lysine (module M00525, partly present)
1. L-Aspartate => 4-Phospho-L-aspartate. Reaction R00480.
2. 4-Phospho-L-aspartate => L-Aspartate 4-semialdehyde. L-Aspartate 4-semialdehyde + Orthophosphate + NADP+ <=> 4-Phospho-L-aspartate + NADPH + H+ (R02291, EC 1.2.1.11). Catalysed by aspartate-semialdehyde dehydrogenase: asd (RFF05_01605).
3. L-Aspartate 4-semialdehyde => (2S,4S)-4-Hydroxy-2,3,4,5-tetrahydrodipicolinate. L-Aspartate 4-semialdehyde + Pyruvate <=> (2S,4S)-4-Hydroxy-2,3,4,5-tetrahydrodipicolinate + H2O (R10147, EC 4.3.3.7). Catalysed by 4-hydroxy-tetrahydrodipicolinate synthase: dapA (RFF05_02480).
4. (2S,4S)-4-Hydroxy-2,3,4,5-tetrahydrodipicolinate => 2,3,4,5-Tetrahydrodipicolinate. 2,3,4,5-Tetrahydrodipicolinate + NAD+ + H2O <=> (2S,4S)-4-Hydroxy-2,3,4,5-tetrahydrodipicolinate + NADH + H+ (R04198, EC 1.17.1.8). Catalysed by 4-hydroxy-tetrahydrodipicolinate reductase: dapB (RFF05_02475). Alternatively: 2,3,4,5-Tetrahydrodipicolinate + NADP+ + H2O <=> (2S,4S)-4-Hydroxy-2,3,4,5-tetrahydrodipicolinate + NADPH + H+ (R04199, EC 1.17.1.8). Catalysed by 4-hydroxy-tetrahydrodipicolinate reductase: dapB.
5. 2,3,4,5-Tetrahydrodipicolinate => N-Acetyl-L-2-amino-6-oxopimelate. 2,3,4,5-Tetrahydrodipicolinate + Acetyl-CoA + H2O <=> N-Acetyl-L-2-amino-6-oxopimelate + CoA (R04364, EC 2.3.1.89). Catalysed by tetrahydrodipicolinate N-acetyltransferase: dapD (RFF05_02470).
6. N-Acetyl-L-2-amino-6-oxopimelate => N6-Acetyl-LL-2,6-diaminoheptanedioate. Reaction R04467.
7. N6-Acetyl-LL-2,6-diaminoheptanedioate <=> LL-2,6-Diaminoheptanedioate. Reaction R02733.
8. LL-2,6-Diaminoheptanedioate <=> meso-2,6-Diaminoheptanedioate (R02735, EC 5.1.1.7). Catalysed by diaminopimelate epimerase: dapF (RFF05_07670).
9. meso-2,6-Diaminoheptanedioate => L-Lysine. meso-2,6-Diaminoheptanedioate <=> L-Lysine + CO2 (R00451, EC 4.1.1.20). Catalysed by diaminopimelate decarboxylase: RFF05_00960.

Further reactions
  L-Lysine <=> (2R,3R)-3-Methylornithine (R10010, EC 5.4.99.58). Catalysed by methylornithine synthase: pylB (RFF05_08765).
  (2R,3R)-3-Methylornithinyl-N6-lysine => (2R,3R)-3-Methylglutamyl-5-semialdehyde-N6-lysine. (2R,3R)-3-Methylornithinyl-N6-lysine + NAD+ + H2O <=> (2R,3R)-3-Methylglutamyl-5-semialdehyde-N6-lysine + Ammonia + NADH + H+ (R10012, EC 1.4.1.-). Catalysed by 3-methylornithyl-N6-L-lysine dehydrogenase: pylD (RFF05_08755).
  UDP-N-acetylmuramoyl-L-alanyl-gamma-D-glutamyl-meso-2,6-diaminopimelate => UDP-N-acetylmuramoyl-L-alanyl-D-glutamyl-6-carboxy-L-lysyl-D-alanyl-D-alanine. ATP + UDP-N-acetylmuramoyl-L-alanyl-gamma-D-glutamyl-meso-2,6-diaminopimelate + D-Alanyl-D-alanine <=> ADP + Orthophosphate + UDP-N-acetylmuramoyl-L-alanyl-D-glutamyl-6-carboxy-L-lysyl-D-alanyl-D-alanine (R04617, EC 6.3.2.10). Catalysed by UDP-N-acetylmuramoyl-tripeptide--D-alanyl-D-alanine ligase: murF (RFF05_00815).
